A KEGG organism pathway
Organism: Syngnathoides biaculeatus (alligator pipefish) (Eukaryotes > Animals > Fishes > other Teleostei)
Projected from a reference pathway through KEGG orthologs, so not all of it need apply to this organism.

[Reaction sequence 1 (genes listed for only part of it)]
1) 5-Phospho-alpha-D-ribose 1-diphosphate + L-Glutamine => 5-Phosphoribosylamine. 5-Phosphoribosylamine + Diphosphate + L-Glutamate <=> L-Glutamine + 5-Phospho-alpha-D-ribose 1-diphosphate + H2O (R01072, EC 2.4.2.14). Catalysed by amidophosphoribosyltransferase: ppat (133503460).
2) 5-Phosphoribosylamine => 5'-Phosphoribosylglycinamide. ATP + 5-Phosphoribosylamine + Glycine <=> ADP + Orthophosphate + 5'-Phosphoribosylglycinamide (R04144, EC 6.3.4.13). Catalysed by phosphoribosylamine--glycine ligase / phosphoribosylglycinamide formyltransferase / phosphoribosylformylglycinamidine cyclo-ligase: gart (133504926).
3) 5'-Phosphoribosylglycinamide => 5'-Phosphoribosyl-N-formylglycinamide. 10-Formyltetrahydrofolate + 5'-Phosphoribosylglycinamide <=> Tetrahydrofolate + 5'-Phosphoribosyl-N-formylglycinamide (R04325, EC 2.1.2.2). Catalysed by phosphoribosylamine--glycine ligase / phosphoribosylglycinamide formyltransferase / phosphoribosylformylglycinamidine cyclo-ligase: gart.
4) 5'-Phosphoribosyl-N-formylglycinamide => 2-(Formamido)-N1-(5'-phosphoribosyl)acetamidine. ATP + 5'-Phosphoribosyl-N-formylglycinamide + L-Glutamine + H2O <=> ADP + Orthophosphate + 2-(Formamido)-N1-(5'-phosphoribosyl)acetamidine + L-Glutamate (R04463, EC 6.3.5.3). Catalysed by phosphoribosylformylglycinamidine synthase: pfas (133503116).
5) 2-(Formamido)-N1-(5'-phosphoribosyl)acetamidine => Aminoimidazole ribotide. ATP + 2-(Formamido)-N1-(5'-phosphoribosyl)acetamidine <=> ADP + Orthophosphate + Aminoimidazole ribotide (R04208, EC 6.3.3.1). Catalysed by phosphoribosylamine--glycine ligase / phosphoribosylglycinamide formyltransferase / phosphoribosylformylglycinamidine cyclo-ligase: gart.
6) Aminoimidazole ribotide => 5-Carboxyamino-1-(5-phospho-D-ribosyl)imidazole. Reaction R07404. No gene is listed for this step.
7) 5-Carboxyamino-1-(5-phospho-D-ribosyl)imidazole <=> 1-(5-Phospho-D-ribosyl)-5-amino-4-imidazolecarboxylate. Reaction R07405. No gene is listed for this step.
Alternative to steps 6-7: Aminoimidazole ribotide <=> 1-(5-Phospho-D-ribosyl)-5-amino-4-imidazolecarboxylate. 1-(5-Phospho-D-ribosyl)-5-amino-4-imidazolecarboxylate <=> Aminoimidazole ribotide + CO2 (R04209, EC 4.1.1.21). Catalysed by phosphoribosylaminoimidazole carboxylase / phosphoribosylaminoimidazole-succinocarboxamide synthase: paics (133503459).
8) 1-(5-Phospho-D-ribosyl)-5-amino-4-imidazolecarboxylate <=> 1-(5'-Phosphoribosyl)-5-amino-4-(N-succinocarboxamide)-imidazole. ATP + 1-(5-Phospho-D-ribosyl)-5-amino-4-imidazolecarboxylate + L-Aspartate <=> ADP + Orthophosphate + 1-(5'-Phosphoribosyl)-5-amino-4-(N-succinocarboxamide)-imidazole (R04591, EC 6.3.2.6). Catalysed by phosphoribosylaminoimidazole carboxylase / phosphoribosylaminoimidazole-succinocarboxamide synthase: paics.
9) 1-(5'-Phosphoribosyl)-5-amino-4-(N-succinocarboxamide)-imidazole <=> 1-(5'-Phosphoribosyl)-5-amino-4-imidazolecarboxamide. 1-(5'-Phosphoribosyl)-5-amino-4-(N-succinocarboxamide)-imidazole <=> Fumarate + 1-(5'-Phosphoribosyl)-5-amino-4-imidazolecarboxamide (R04559, EC 4.3.2.2). Catalysed by adenylosuccinate lyase: adsl (133514751).
10) 1-(5'-Phosphoribosyl)-5-amino-4-imidazolecarboxamide => 1-(5'-Phosphoribosyl)-5-formamido-4-imidazolecarboxamide. 10-Formyltetrahydrofolate + 1-(5'-Phosphoribosyl)-5-amino-4-imidazolecarboxamide <=> Tetrahydrofolate + 1-(5'-Phosphoribosyl)-5-formamido-4-imidazolecarboxamide (R04560, EC 2.1.2.3). Catalysed by phosphoribosylaminoimidazolecarboxamide formyltransferase / IMP cyclohydrolase: atic (133497743).
11) 1-(5'-Phosphoribosyl)-5-formamido-4-imidazolecarboxamide <=> IMP. IMP + H2O <=> 1-(5'-Phosphoribosyl)-5-formamido-4-imidazolecarboxamide (R01127, EC 3.5.4.10). Catalysed by phosphoribosylaminoimidazolecarboxamide formyltransferase / IMP cyclohydrolase: atic.

[Reaction sequence 2]
1) AMP => IMP. AMP + H2O <=> IMP + Ammonia (R00181, EC 3.5.4.6). Catalysed by AMP deaminase: ampd1 (133490477), ampd3a (133497671), ampd3b (133502165), 133508126, ampd2b (133513710).
2) IMP => Inosine. IMP + H2O <=> Inosine + Orthophosphate (R01126, EC 3.1.3.5). Catalysed by 5'-nucleotidase: nt5c2l1 (133490615), 133495572, 133496496, nt5c1aa (133498579), 133502758, nt5c2b (133505879), 133512959; 5'-nucleotidase: nt5e (133513314).
3) From the substrate of step 1: AMP => Adenosine. AMP + H2O <=> Adenosine + Orthophosphate (R00183, EC 3.1.3.5). Catalysed by 5'-nucleotidase: nt5c2l1, 133495572, 133496496, nt5c1aa, 133502758, nt5c2b, 133512959; 5'-nucleotidase: nt5e.
4) Adenosine => Inosine. Adenosine + H2O <=> Inosine + Ammonia (R01560, EC 3.5.4.4). Catalysed by adenosine deaminase: ada (133514245); purine-nucleoside/S-methyl-5'-thioadenosine phosphorylase / adenosine deaminase: lacc1 (133512629); adenosine deaminase CECR1: ada2b (133493558), ada2a (133501830).
5) Inosine <=> Hypoxanthine. Inosine + Orthophosphate <=> Hypoxanthine + alpha-D-Ribose 1-phosphate (R01863, EC 2.4.2.1). Catalysed by purine-nucleoside phosphorylase: pnp5a (133494815), pnp6 (133502082), pnp4a (133508007), 133511309; purine-nucleoside/S-methyl-5'-thioadenosine phosphorylase / adenosine deaminase: lacc1.
6) Hypoxanthine => Xanthine. Hypoxanthine + NAD+ + H2O <=> Xanthine + NADH + H+ (R01768, EC 1.17.1.4). Catalysed by xanthine dehydrogenase/oxidase: xdh (133510208). Alternatively: Hypoxanthine + Oxygen + H2O <=> Xanthine + Hydrogen peroxide (R01769, EC 1.17.3.2). Catalysed by xanthine dehydrogenase/oxidase: xdh.
7) Xanthine => Urate. Xanthine + NAD+ + H2O <=> Urate + NADH + H+ (R02103, EC 1.17.1.4). Catalysed by xanthine dehydrogenase/oxidase: xdh. Alternatively: Xanthine + H2O + Oxygen <=> Urate + Hydrogen peroxide (R02107, EC 1.17.3.2). Catalysed by xanthine dehydrogenase/oxidase: xdh.

[Reaction sequence 3]
1) IMP => N6-(1,2-Dicarboxyethyl)-AMP. GTP + IMP + L-Aspartate <=> GDP + Orthophosphate + N6-(1,2-Dicarboxyethyl)-AMP (R01135, EC 6.3.4.4). Catalysed by adenylosuccinate synthase: adss2l (133492070), adss2 (133509667), adss1 (133512948).
2) N6-(1,2-Dicarboxyethyl)-AMP => AMP. N6-(1,2-Dicarboxyethyl)-AMP <=> Fumarate + AMP (R01083, EC 4.3.2.2). Catalysed by adenylosuccinate lyase: adsl.
3) AMP <=> ADP. ATP + AMP <=> 2 ADP (R00127, EC 2.7.4.3). Catalysed by adenylate kinase: ak1 (133490418), 133497030, ak8 (133498907), ak2 (133502813), ak4 (133503330), ak5 (133510742), ak7b (133512986); adenylate kinase: ak6 (133498876); adenylate/nucleoside-diphosphate kinase: ak9 (133496442). Alternatively: Nucleoside triphosphate + AMP <=> NDP + ADP (R00333, EC 2.7.4.10). Catalysed by nucleoside-triphosphate--adenylate kinase: ak3 (133491270).
4) ADP <=> ATP. ATP + NDP <=> ADP + Nucleoside triphosphate (R00331, EC 2.7.4.6). Catalysed by nucleoside-diphosphate kinase: 133495809, nme6 (133496698), nme7 (133504037), nme3 (133514072), 133514402, nme4 (133514634); adenylate/nucleoside-diphosphate kinase: ak9.

[Reaction sequence 4]
1) IMP => Xanthosine 5'-phosphate. IMP + NAD+ + H2O <=> Xanthosine 5'-phosphate + NADH + H+ (R01130, EC 1.1.1.205). Catalysed by IMP dehydrogenase: impdh1b (133493772), impdh1a (133502766), impdh2 (133507631).
2) Xanthosine 5'-phosphate => GMP. ATP + Xanthosine 5'-phosphate + Ammonia <=> AMP + Diphosphate + GMP (R01230, EC 6.3.5.2). Catalysed by GMP synthase (glutamine-hydrolysing): gmps (133505026). Alternatively: ATP + Xanthosine 5'-phosphate + L-Glutamine + H2O <=> AMP + Diphosphate + GMP + L-Glutamate (R01231, EC 6.3.5.2). Catalysed by GMP synthase (glutamine-hydrolysing): gmps.
3) GMP <=> GDP. ATP + GMP <=> ADP + GDP (R00332, EC 2.7.4.8). Catalysed by guanylate kinase: guk1b (133503743), guk1a (133510852).
4) GDP <=> GTP. ATP + GDP <=> ADP + GTP (R00330, EC 2.7.4.6). Catalysed by nucleoside-diphosphate kinase: 133495809, nme6, nme7, nme3, 133514402, nme4; adenylate/nucleoside-diphosphate kinase: ak9.

[Reaction sequence 5]
1) GMP => Guanosine. GMP + H2O <=> Guanosine + Orthophosphate (R01227, EC 3.1.3.5). Catalysed by 5'-nucleotidase: nt5c2l1, 133495572, 133496496, nt5c1aa, 133502758, nt5c2b, 133512959; 5'-nucleotidase: nt5e.
2) Guanosine <=> Guanine. Guanosine + Orthophosphate <=> Guanine + alpha-D-Ribose 1-phosphate (R02147, EC 2.4.2.1). Catalysed by purine-nucleoside phosphorylase: pnp5a, pnp6, pnp4a, 133511309; purine-nucleoside/S-methyl-5'-thioadenosine phosphorylase / adenosine deaminase: lacc1.
3) Guanine => Xanthine. Guanine + H2O <=> Xanthine + Ammonia (R01676, EC 3.5.4.3). Catalysed by guanine deaminase: gda (133499484).
4) Xanthine => Urate. Reaction R02103 (xdh), as in step 7 of reaction sequence 2. Alternatively: Reaction R02107 (xdh), as in step 7 of reaction sequence 2.

[Reaction sequence 6]
1) ADP => dADP. dADP + Thioredoxin disulfide + H2O <=> Thioredoxin + ADP (R02017, EC 1.17.4.1). Catalysed by ribonucleoside-diphosphate reductase subunit M1: rrm1 (133505169); ribonucleoside-diphosphate reductase subunit M2: 133496318, 133497016.
2) dADP <=> dATP. ATP + dADP <=> ADP + dATP (R01137, EC 2.7.4.6). Catalysed by nucleoside-diphosphate kinase: 133495809, nme6, nme7, nme3, 133514402, nme4; adenylate/nucleoside-diphosphate kinase: ak9.
3) New starting compound: GDP => dGDP. dGDP + Thioredoxin disulfide + H2O <=> GDP + Thioredoxin (R02019, EC 1.17.4.1). Catalysed by ribonucleoside-diphosphate reductase subunit M1: rrm1; ribonucleoside-diphosphate reductase subunit M2: 133496318, 133497016.
4) dGDP <=> dGTP. ATP + dGDP <=> ADP + dGTP (R01857, EC 2.7.4.6). Catalysed by nucleoside-diphosphate kinase: 133495809, nme6, nme7, nme3, 133514402, nme4; adenylate/nucleoside-diphosphate kinase: ak9.
5) New starting compound: CDP => dCDP. dCDP + Thioredoxin disulfide + H2O <=> Thioredoxin + CDP (R02024, EC 1.17.4.1). Catalysed by ribonucleoside-diphosphate reductase subunit M1: rrm1; ribonucleoside-diphosphate reductase subunit M2: 133496318, 133497016.
6) dCDP => dCTP. ATP + dCDP <=> ADP + dCTP (R02326, EC 2.7.4.6). Catalysed by nucleoside-diphosphate kinase: 133495809, nme6, nme7, nme3, 133514402, nme4; adenylate/nucleoside-diphosphate kinase: ak9.
7) New starting compound: UDP => dUDP. dUDP + Thioredoxin disulfide + H2O <=> Thioredoxin + UDP (R02018, EC 1.17.4.1). Catalysed by ribonucleoside-diphosphate reductase subunit M1: rrm1; ribonucleoside-diphosphate reductase subunit M2: 133496318, 133497016.
8) dUDP => dUTP. ATP + dUDP <=> ADP + dUTP (R02331, EC 2.7.4.6). Catalysed by nucleoside-diphosphate kinase: 133495809, nme6, nme7, nme3, 133514402, nme4; adenylate/nucleoside-diphosphate kinase: ak9.

[Further reactions]
Urate => 5-Hydroxyisourate. Urate + Oxygen + H2O <=> 5-Hydroxyisourate + Hydrogen peroxide (R02106, EC 1.7.3.3). Catalysed by urate oxidase: uox (133504137).
5-Hydroxyisourate => 5-Hydroxy-2-oxo-4-ureido-2,5-dihydro-1H-imidazole-5-carboxylate. 5-Hydroxyisourate + H2O <=> 5-Hydroxy-2-oxo-4-ureido-2,5-dihydro-1H-imidazole-5-carboxylate (R06601, EC 3.5.2.17). Catalysed by 5-hydroxyisourate hydrolase: uraha (133498078), 133511763.
D-Ribose 5-phosphate => 5-Phospho-alpha-D-ribose 1-diphosphate. ATP + D-Ribose 5-phosphate <=> AMP + 5-Phospho-alpha-D-ribose 1-diphosphate (R01049, EC 2.7.6.1). Catalysed by ribose-phosphate pyrophosphokinase: 133504786, prps1b (133508771).
1-(5'-Phosphoribosyl)-5-amino-4-imidazolecarboxamide <=> 5-Amino-4-imidazolecarboxyamide. 1-(5'-Phosphoribosyl)-5-amino-4-imidazolecarboxamide + Diphosphate <=> 5-Amino-4-imidazolecarboxyamide + 5-Phospho-alpha-D-ribose 1-diphosphate (R04378, EC 2.4.2.7). Catalysed by adenine phosphoribosyltransferase: aprt (133510104).
Hypoxanthine => IMP. IMP + Diphosphate <=> Hypoxanthine + 5-Phospho-alpha-D-ribose 1-diphosphate (R01132, EC 2.4.2.8). Catalysed by hypoxanthine phosphoribosyltransferase: hprt1l (133502457), hprt1 (133508872).
Adenine <=> Deoxyadenosine. Deoxyadenosine + Orthophosphate <=> Adenine + 2-Deoxy-D-ribose 1-phosphate (R02557, EC 2.4.2.1). Catalysed by purine-nucleoside phosphorylase: pnp5a, pnp6, pnp4a, 133511309.
Deoxyadenosine => dAMP. ATP + Deoxyadenosine <=> ADP + dAMP (R02089, EC 2.7.1.76). Catalysed by deoxycitidine/deoxyadenosine/deoxyguanosine kinase: dck (133490779), zgc:110540 (133491398).
dAMP <=> dADP. ATP + dAMP <=> ADP + dADP (R01547, EC 2.7.4.3). Catalysed by adenylate kinase: ak1, 133497030, ak8, ak2, ak4, ak5, ak7b; adenylate kinase: ak6; adenylate/nucleoside-diphosphate kinase: ak9.
dAMP <=> Deoxyadenosine. dAMP + H2O <=> Deoxyadenosine + Orthophosphate (R02088, EC 3.1.3.5, 3.1.3.89). Catalysed by 5'-nucleotidase: nt5c2l1, 133495572, 133496496, nt5c1aa, 133502758, nt5c2b, 133512959; 5'-deoxynucleotidase: hddc2 (133496543); 5'-nucleotidase: nt5e.
Deoxyadenosine => Deoxyinosine. Deoxyadenosine + H2O <=> Deoxyinosine + Ammonia (R02556, EC 3.5.4.4). Catalysed by adenosine deaminase: ada; adenosine deaminase CECR1: ada2b, ada2a.
Deoxyinosine <=> Hypoxanthine. Deoxyinosine + Orthophosphate <=> Hypoxanthine + 2-Deoxy-D-ribose 1-phosphate (R02748, EC 2.4.2.1). Catalysed by purine-nucleoside phosphorylase: pnp5a, pnp6, pnp4a, 133511309.
Adenine => 8-Hydroxyadenine. Adenine + NAD+ + H2O <=> 8-Hydroxyadenine + NADH + H+ (R12987, EC 1.17.1.4). Catalysed by xanthine dehydrogenase/oxidase: xdh.
8-Hydroxyadenine => 2,8-Dihydroxyadenine. 8-Hydroxyadenine + NAD+ + H2O <=> 2,8-Dihydroxyadenine + NADH + H+ (R12988, EC 1.17.1.4). Catalysed by xanthine dehydrogenase/oxidase: xdh.
8-Hydroxyadenine => 2,8-Dihydroxyadenine. 8-Hydroxyadenine + H2O + Oxygen <=> 2,8-Dihydroxyadenine + Hydrogen peroxide (R12990, EC 1.17.3.2). Catalysed by xanthine dehydrogenase/oxidase: xdh.
Adenine => 8-Hydroxyadenine. Adenine + H2O + Oxygen <=> 8-Hydroxyadenine + Hydrogen peroxide (R12989, EC 1.17.3.2). Catalysed by xanthine dehydrogenase/oxidase: xdh.
AMP <=> Adenine. AMP + Diphosphate <=> Adenine + 5-Phospho-alpha-D-ribose 1-diphosphate (R00190, EC 2.4.2.7). Catalysed by adenine phosphoribosyltransferase: aprt.
Adenosine <=> AMP. ATP + Adenosine <=> ADP + AMP (R00185, EC 2.7.1.20). Catalysed by adenosine kinase: 133495157, adka (133509480).
Adenosine <=> Adenine. Adenosine + Orthophosphate <=> Adenine + alpha-D-Ribose 1-phosphate (R01561, EC 2.4.2.1). Catalysed by purine-nucleoside phosphorylase: pnp5a, pnp6, pnp4a, 133511309; purine-nucleoside/S-methyl-5'-thioadenosine phosphorylase / adenosine deaminase: lacc1.
Xanthine => Xanthosine 5'-phosphate. Xanthosine 5'-phosphate + Diphosphate <=> Xanthine + 5-Phospho-alpha-D-ribose 1-diphosphate (R02142, EC 2.4.2.8). Catalysed by hypoxanthine phosphoribosyltransferase: hprt1l, hprt1.
Xanthosine 5'-phosphate => Xanthosine. Xanthosine 5'-phosphate + H2O <=> Xanthosine + Orthophosphate (R02719, EC 3.1.3.5). Catalysed by 5'-nucleotidase: nt5c2l1, 133495572, 133496496, nt5c1aa, 133502758, nt5c2b, 133512959; 5'-nucleotidase: nt5e.
Xanthosine <=> Xanthine. Xanthosine + Orthophosphate <=> Xanthine + alpha-D-Ribose 1-phosphate (R02297, EC 2.4.2.1). Catalysed by purine-nucleoside phosphorylase: pnp5a, pnp6, pnp4a, 133511309.
ADP => AMP. ADP + H2O <=> AMP + Orthophosphate (R00122, EC 3.6.1.5). Catalysed by apyrase: entpd1 (133495675), entpd3 (133500773).
P1,P4-Bis(5'-adenosyl)tetraphosphate => ATP. P1,P4-Bis(5'-adenosyl)tetraphosphate + H2O <=> ATP + AMP (R00184, EC 3.6.1.17). Catalysed by bis(5'-nucleosidyl)-tetraphosphatase: nudt2 (133507801).
ATP => ADP. ATP + H2O <=> ADP + Orthophosphate (R00086, EC 3.6.1.15, 3.6.1.5, 3.6.1.-). Catalysed by adenosinetriphosphatase: 133491188; apyrase: entpd1, entpd3; nucleoside-triphosphatase: ntpcr (133510151).
ATP => AMP. ATP + H2O <=> AMP + Diphosphate (R00087, EC 3.6.1.9). Catalysed by ectonucleotide pyrophosphatase/phosphodiesterase family member 1/3: enpp1 (133496798), 133503110.
ATP => 3',5'-Cyclic AMP. ATP <=> 3',5'-Cyclic AMP + Diphosphate (R00089, EC 4.6.1.1). Catalysed by adenylate cyclase 1: 133511312; adenylate cyclase 2: adcy2b (133498674), adcy2a (133500634); adenylate cyclase 3: 133497022, adcy3a (133500609); adenylate cyclase 5: adcy5 (133511837); adenylate cyclase 7: adcy7 (133498167); adenylate cyclase 8: si:dkey-206f10.1 (133497007), adcy8 (133510369); adenylate cyclase 9: adcy9a (133505982), 133514777.
3',5'-Cyclic AMP => AMP. 3',5'-Cyclic AMP + H2O <=> AMP (R00191, EC 3.1.4.17, 3.1.4.53). Catalysed by cAMP-specific phosphodiesterase 4: 133503171, pde4ba (133503193), 133505948; cGMP-inhibited 3',5'-cyclic phosphodiesterase B: pde3b (133497915); dual 3',5'-cyclic-AMP and -GMP phosphodiesterase 11: 133501143, pde11a (133512127); calcium/calmodulin-dependent 3',5'-cyclic nucleotide phosphodiesterase: 133507669, pde1cb (133511012), pde1a (133512415); cGMP-dependent 3',5'-cyclic phosphodiesterase: pde2a (133505336); high affinity cAMP-specific 3',5'-cyclic phosphodiesterase 7: pde7a (133492938), 133496871; high affinity cAMP-specific and IBMX-insensitive 3',5'-cyclic phosphodiesterase 8: 133490982, pde8a (133497708); cAMP and cAMP-inhibited cGMP 3',5'-cyclic phosphodiesterase 10: pde10a (133509787); cGMP-inhibited 3',5'-cyclic phosphodiesterase A: 133502196, pde3a (133505301).
GMP => IMP. IMP + Ammonia + NADP+ <=> GMP + NADPH + H+ (R01134, EC 1.7.1.7). Catalysed by GMP reductase: gmpr2 (133494341), gmpr (133501067).
Guanine => GMP. GMP + Diphosphate <=> Guanine + 5-Phospho-alpha-D-ribose 1-diphosphate (R01229, EC 2.4.2.8). Catalysed by hypoxanthine phosphoribosyltransferase: hprt1l, hprt1.
GDP => GMP. GDP + H2O <=> GMP + Orthophosphate (R00328, EC 3.6.1.5, 3.6.1.6). Catalysed by apyrase: entpd1, entpd3; ectonucleoside triphosphate diphosphohydrolase 5/6: entpd5b (133496350), entpd5a (133513630); soluble calcium-activated nucleotidase 1: cant1b (133505561), cant1a (133513969); ectonucleoside triphosphate diphosphohydrolase 4: entpd4 (133499157).
dGTP => dGMP. dGTP + H2O <=> dGMP + Diphosphate (R01855, EC 3.6.1.-). Catalysed by XTP/dITP diphosphohydrolase: itpa (133503437).
dGMP <=> Deoxyguanosine. dGMP + H2O <=> Deoxyguanosine + Orthophosphate (R01968, EC 3.1.3.5, 3.1.3.89). Catalysed by 5'-nucleotidase: nt5c2l1, 133495572, 133496496, nt5c1aa, 133502758, nt5c2b, 133512959; 5'-deoxynucleotidase: hddc2; 5'-nucleotidase: nt5e.
Deoxyguanosine <=> dGMP. ATP + Deoxyguanosine <=> ADP + dGMP (R01967, EC 2.7.1.113). Catalysed by deoxycitidine/deoxyadenosine/deoxyguanosine kinase: dck, zgc:110540.
dGMP <=> dGDP. ATP + dGMP <=> ADP + dGDP (R02090, EC 2.7.4.8). Catalysed by guanylate kinase: guk1b, guk1a.
N6-Succino-2-amino-2'-deoxyadenylate => dZMP. N6-Succino-2-amino-2'-deoxyadenylate <=> dZMP + Fumarate (R12851, EC 4.3.2.2). Catalysed by adenylosuccinate lyase: adsl.
dZMP => dZDP. dZMP + ATP <=> dZDP + ADP (R12852, EC 2.7.4.8). Catalysed by guanylate kinase: guk1b, guk1a.
dZDP => dZTP. dZDP + ATP <=> dZTP + ADP (R12853, EC 2.7.4.6). Catalysed by nucleoside-diphosphate kinase: 133495809, nme6, nme7, nme3, 133514402, nme4.
Deoxyguanosine <=> Guanine. Deoxyguanosine + Orthophosphate <=> Guanine + 2-Deoxy-D-ribose 1-phosphate (R01969, EC 2.4.2.1). Catalysed by purine-nucleoside phosphorylase: pnp5a, pnp6, pnp4a, 133511309.
GTP => GDP. GTP + H2O <=> GDP + Orthophosphate (R00335, EC 3.6.1.5). Catalysed by apyrase: entpd1, entpd3.
GTP => GMP. GTP + H2O <=> GMP + Diphosphate (R00426, EC 3.6.1.9). Catalysed by ectonucleotide pyrophosphatase/phosphodiesterase family member 1/3: enpp1, 133503110.
Guanosine 3'-diphosphate 5'-triphosphate <=> Guanosine 3',5'-bis(diphosphate). Guanosine 3'-diphosphate 5'-triphosphate + H2O <=> Guanosine 3',5'-bis(diphosphate) + Orthophosphate (R03409, EC 3.6.1.11). Catalysed by exopolyphosphatase: prune1 (133513494).
Guanosine 3',5'-bis(diphosphate) <=> GDP. Guanosine 3',5'-bis(diphosphate) + H2O <=> GDP + Diphosphate (R00336, EC 3.1.7.2). Catalysed by guanosine-3',5'-bis(diphosphate) 3'-pyrophosphohydrolase: hddc3 (133498634).
GTP => 3',5'-Cyclic GMP. GTP <=> 3',5'-Cyclic GMP + Diphosphate (R00434, EC 4.6.1.1, 4.6.1.2). Catalysed by guanylate cyclase, other: 133508445; adenylate cyclase 1: 133511312; adenylate cyclase 2: adcy2b, adcy2a; adenylate cyclase 3: 133497022, adcy3a; adenylate cyclase 5: adcy5; adenylate cyclase 7: adcy7; adenylate cyclase 8: si:dkey-206f10.1, adcy8; adenylate cyclase 9: adcy9a, 133514777; guanylate cyclase soluble subunit alpha: gucy1a2 (133505062), gucy1a1 (133506527); guanylate cyclase soluble subunit beta: gucy1b1 (133506528); heat-stable enterotoxin receptor: gucy2ca (133514364); guanylate cyclase 2D/E: 133494890; guanylate cyclase 2F: gc2 (133494728), 133504622; atrial natriuretic peptide receptor 1: npr1b (133513699); atrial natriuretic peptide receptor 2: 133494949; guanylate cyclase 2G: gucy2g (133495319).
3',5'-Cyclic GMP => GMP. 3',5'-Cyclic GMP + H2O <=> GMP (R01234, EC 3.1.4.17, 3.1.4.35). Catalysed by rod cGMP-specific 3',5'-cyclic phosphodiesterase subunit alpha: pde6a (133508525); cGMP-inhibited 3',5'-cyclic phosphodiesterase B: pde3b; dual 3',5'-cyclic-AMP and -GMP phosphodiesterase 11: 133501143, pde11a; calcium/calmodulin-dependent 3',5'-cyclic nucleotide phosphodiesterase: 133507669, pde1cb, pde1a; rod cGMP-specific 3',5'-cyclic phosphodiesterase subunit beta: pde6b (133490758); cone cGMP-specific 3',5'-cyclic phosphodiesterase subunit alpha': pde6c (133495668); retinal rod rhodopsin-sensitive cGMP 3',5'-cyclic phosphodiesterase subunit delta: pde6d (133503987); retinal rod rhodopsin-sensitive cGMP 3',5'-cyclic phosphodiesterase subunit gamma: pde6gb (133495937); high affinity cGMP-specific 3',5'-cyclic phosphodiesterase 9: 133504665, 133507254, si:dkey-219c10.4 (133512150); cGMP-specific 3',5'-cyclic phosphodiesterase: pde5ab (133494708); cGMP-dependent 3',5'-cyclic phosphodiesterase: pde2a; cAMP and cAMP-inhibited cGMP 3',5'-cyclic phosphodiesterase 10: pde10a; cGMP-inhibited 3',5'-cyclic phosphodiesterase A: 133502196, pde3a.
GTP => P1,P4-Bis(5'-guanosyl) tetraphosphate. P1,P4-Bis(5'-guanosyl) tetraphosphate + H2O <=> GTP + GMP (R01232, EC 3.6.1.17). Catalysed by bis(5'-nucleosidyl)-tetraphosphatase: nudt2.
P1,P3-Bis(5'-adenosyl) triphosphate => ADP. P1,P3-Bis(5'-adenosyl) triphosphate + H2O <=> ADP + AMP (R00187, EC 3.6.1.29). Catalysed by ectonucleotide pyrophosphatase/phosphodiesterase family member 4: enpp4 (133491451).
ITP => IDP. ITP + H2O <=> IDP + Orthophosphate (R00719, EC 3.6.1.5). Catalysed by apyrase: entpd1, entpd3.
IDP <=> ITP. ATP + IDP <=> ADP + ITP (R00722, EC 2.7.4.6). Catalysed by nucleoside-diphosphate kinase: 133495809, nme6, nme7, nme3, 133514402, nme4; adenylate/nucleoside-diphosphate kinase: ak9.
ITP => IMP. ITP + H2O <=> IMP + Diphosphate (R00720, EC 3.6.1.66). Catalysed by XTP/dITP diphosphohydrolase: itpa.
IDP => IMP. IDP + H2O <=> IMP + Orthophosphate (R00961, EC 3.6.1.5, 3.6.1.6, 3.6.1.64). Catalysed by apyrase: entpd1, entpd3; ectonucleoside triphosphate diphosphohydrolase 5/6: entpd5b, entpd5a; soluble calcium-activated nucleotidase 1: cant1b, cant1a; ectonucleoside triphosphate diphosphohydrolase 4: entpd4; U8 snoRNA-decapping enzyme: zgc:103759 (133507849).
ADP-ribose => D-Ribose 5-phosphate. ADP-ribose + H2O <=> AMP + D-Ribose 5-phosphate (R01054, EC 3.6.1.13, 3.6.1.53). Catalysed by manganese-dependent ADP-ribose/CDP-alcohol diphosphatase: adprm (133495550); ADP-ribose diphosphatase / 8-oxo-dGDP phosphatase / ADP-D-ribose pyrophosphorylase: nudt5 (133493414); ADP-ribose diphosphatase: nudt9 (133514116).
alpha-D-Ribose 1-phosphate <=> D-Ribose 5-phosphate (R01057, EC 5.4.2.2, 5.4.2.7). Catalysed by phosphoglucomutase: pgm1 (133503856), 133510843; phosphoglucomutase / phosphopentomutase: pgm2 (133506015).
P1,P4-Bis(5'-xanthosyl) tetraphosphate => XTP. P1,P4-Bis(5'-xanthosyl) tetraphosphate + H2O <=> XTP + Xanthosine 5'-phosphate (R02805, EC 3.6.1.17). Catalysed by bis(5'-nucleosidyl)-tetraphosphatase: nudt2.
XTP => Xanthosine 5'-phosphate. XTP + H2O <=> Xanthosine 5'-phosphate + Diphosphate (R02720, EC 3.6.1.66). Catalysed by XTP/dITP diphosphohydrolase: itpa.
dIDP <=> dITP. ATP + dIDP <=> ADP + dITP (R03530, EC 2.7.4.6). Catalysed by nucleoside-diphosphate kinase: 133495809, nme6, nme7, nme3, 133514402, nme4; adenylate/nucleoside-diphosphate kinase: ak9.
dITP => 2'-Deoxyinosine 5'-phosphate. dITP + H2O <=> 2'-Deoxyinosine 5'-phosphate + Diphosphate (R03531, EC 3.6.1.66). Catalysed by XTP/dITP diphosphohydrolase: itpa.
dIDP => 2'-Deoxyinosine 5'-phosphate. dIDP + H2O <=> 2'-Deoxyinosine 5'-phosphate + Orthophosphate (R10235, EC 3.6.1.64). Catalysed by U8 snoRNA-decapping enzyme: zgc:103759.
Sulfate => Adenylyl sulfate. ATP + Sulfate <=> Diphosphate + Adenylyl sulfate (R00529, EC 2.7.7.4). Catalysed by 3'-phosphoadenosine 5'-phosphosulfate synthase: papss1 (133505752), 133509524.
Adenylyl sulfate => 3'-Phosphoadenylyl sulfate. ATP + Adenylyl sulfate <=> ADP + 3'-Phosphoadenylyl sulfate (R00509, EC 2.7.1.25). Catalysed by 3'-phosphoadenosine 5'-phosphosulfate synthase: papss1, 133509524.

Name of this pathway: Purine metabolism - Syngnathoides biaculeatus (alligator pipefish)
KEGG pathway sbia00230
Class: Metabolism > Nucleotide metabolism

[Modules complete in this genome]
De novo purine biosynthesis, PRPP + glutamine => IMP (M00048)
Adenine ribonucleotide biosynthesis, IMP => ADP,ATP (M00049)
Guanine ribonucleotide biosynthesis, IMP => GDP,GTP (M00050)
Deoxyribonucleotide biosynthesis, ADP/GDP/CDP/UDP => dATP/dGTP/dCTP/dUTP (M00053)
PRPP biosynthesis, ribose-5P => PRPP (M00005)
Guanine ribonucleotide degradation, GMP => Urate (M00959)
Adenine ribonucleotide degradation, AMP => Urate (M00958)
